Pyrimidine metabolism in Bhargavaea cecembensis DSE10
Subsystem of EMBL GEMs Bhargavaea cecembensis DSE10, a genome-scale metabolic model of Bhargavaea cecembensis DSE10. It holds 4 reactions and 3 genes.
The model file names no subsystems; reactions are grouped by the subsystem or pathway that their identifiers have in BiGG, VMH, KEGG or MetaCyc, so a group may be only a fragment of its pathway.

1. DCMP deaminase, EC 3.5.4.12
   DCMP + H+ + H2O ⇌ DUMP + Ammonium  (cytosol)
   Genes: WP_008299872.1

2. Pyrimidine-nucleoside phosphorylase (cytosine), EC 2.4.2.2
   Cytosine + Alpha-D-Ribose 1-phosphate → Cytidine + Phosphate  (cytosol)
   Genes: WP_008297061.1

3. ITP:cytidine 5'-phosphotransferase, EC 2.7.1.48
   Cytidine + ITP → CMP + H+ + IDP  (cytosol)
   Genes: WP_008299848.1

4. Uridine kinase (ITP:Uridine), EC 2.7.1.48
   ITP + Uridine → H+ + IDP + UMP  (cytosol)
   Genes: WP_008299848.1

Genes: WP_008299872.1, WP_008299848.1, WP_008297061.1